7,8-dihydroneopterin triphosphate biosynthesis in Rousettus aegyptiacus

Class: Cofactor biosynthesis. Proteins placed by automatic annotation (unreviewed entries).

Sub-pathway: 7,8-dihydroneopterin triphosphate from GTP
Step 1 of 1: GTP cyclohydrolase I (EC 3.5.4.16). Genes: HJG63_005513 (A0A7J8IJ41)
  GTP + H2O = 7,8-dihydroneopterin 3'-triphosphate + formate + H(+) [RHEA:17473]
